# Phytohormone action > strigolactone > perception and signal transduction > signal transducer (KUF1)

Organism: Cenchrus purpureus
Source: MapMan bin assignment (PLAZA 5.0)

Genes assigned to this bin (3):
- GWHGAORA028861
- GWHGAORA057698
- GWHGAORA033707

Identifier: 11.9.2.4
Parent bin: Phytohormone action > strigolactone > perception and signal transduction
